Menaquinone biosynthesis in Gracilinema caldarium DSM 7334

Genome GCF_000219725.1 (Spirochaetota); 5 of 12 orthologous groups present.

- MenE/FadK, O-succinylbenzoic acid-CoA ligase (COG0318; EC 6.2.1.26): SPICA_RS12320 (WP_013969818.1, 556 aa)
  2-succinylbenzoate + ATP + CoA = 2-succinylbenzoyl-CoA + AMP + diphosphate
- FadM, 1,4-dihydroxy-2-naphthoyl-CoA hydrolase (COG0824; EC 3.1.2.28): SPICA_RS00145 (WP_013967514.1, 132 aa)
  1,4-dihydroxy-2-naphthoyl-CoA + H2O = 1,4-dihydroxy-2-naphthoate + CoA + H(+)
- MenA, 1,4-dihydroxy-2-naphthoate polyprenyltransferase (COG1575; EC 2.5.1.74): SPICA_RS02805 (WP_013968025.1, 300 aa)
  an all-trans-polyprenyl diphosphate + 1,4-dihydroxy-2-naphthoate + H(+) = a 2-demethylmenaquinol + CO2 + diphosphate
- Add, 6-amino-6-deoxyfutalosine deaminase (COG1816; EC 3.5.4.40): SPICA_RS02130 (WP_013967899.1, 403 aa)
  6-amino-6-deoxyfutalosine + H2O + H(+) = futalosine + NH4(+)
- MtnN, Futalosine hydrolase (COG0775; EC 3.2.2.26): SPICA_RS02435 (WP_013967950.1, 236 aa)
  futalosine + H2O = dehypoxanthine futalosine + hypoxanthine
Not found in this genome: MenF (COG1169), MenD (COG1165), MenH (COG0596), MenC (COG1441), MenB (COG0447), MqnA (COG1427), MqnD (COG2107)
